Organism: Vigna radiata
Source: PlantRegMap
Method: promoter motif matches that lie in conserved elements or pass the FunTFBS conservation filter

Targets with a functional binding site (FunTFBS) (5):
Vradi0212s00110, Vradi06g12200, Vradi06g02380, Vradi08g21600, Vradi0023s00820

Targets with a motif in a conserved element (36):
Vradi08g18920 Vradi09g04460 Vradi02g11040 Vradi0397s00040 Vradi07g20510 Vradi06g04880 Vradi07g12000 Vradi02g06260 Vradi0007s01280 Vradi06g08820 Vradi02g06760 Vradi08g10640 Vradi07g28720 Vradi06g03570 Vradi0421s00010 Vradi10g07400 Vradi10g02650 Vradi05g14020 Vradi10g07980 Vradi11g05780 Vradi05g06390 Vradi06g03560 Vradi03g01030 Vradi05g12150 Vradi10g11290
Vradi06g14260 Vradi10g10010 Vradi0215s00260 Vradi0300s00060 Vradi07g30570 Vradi07g18530 Vradi07g13220 Vradi06g09900 Vradi11g09400 Vradi02g04720 Vradi0007s02360

Regulon: Vradi04g08830 targets
